vernolate biosynthesis II

Organism: Brassica oleracea var. oleracea
Source: Boleracea_oleraceaCyc enzyme list, placed on PMN pathways by enzyme name (computationally predicted pathway/genome database)

Steps:
1. 1-palmitoyl-2-linoleoyl-phosphatidylcholine + a reduced [NADPH-hemoprotein reductase] + dioxygen => 1-palmitoyl-2-vernoloyl-phosphatidylcholine + an oxidized [NADPH-hemoprotein reductase] + H2O (EC 1.14.14.M33; RXN-11671)
   enzyme: linoleate epoxidase, encoded by Bo8g108830, Bo9g015140, Bo09649s010, Bo3g057080, Bo9g178930, Bo8g061210, Bo9g071540, Bo8g061200, Bo3g002910, Bo1g101970

Genes (10): Bo8g108830, Bo9g015140, Bo09649s010, Bo3g057080, Bo9g178930, Bo8g061210, Bo9g071540, Bo8g061200, Bo3g002910, Bo1g101970

Identifier: PWY-7634
Synonyms: vernolic acid biosynthesis II
Pathway class: Vernolate Biosynthesis
Linked pathways: a [glycerolipid]-linoleate -> linoleate biosynthesis I (plants)
Expected taxonomic range: Viridiplantae
Expected taxonomic range: Viridiplantae
References: PMID 8267615, 8489257, 11842164, 9572738

Summary (from the reference record of this pathway):
General Background Vernolate (vernolic acid) is an unusual fatty acid with an 18-carbon chain that contains a cis double bond at position 9 and an epoxy group at positions 12-13. This unusual fatty acid is found in high concentration (from 60 up to 75%) in seed oils of several Asteraceae genera, including Stokesia, Vernonia, and Crepis [PMID 7033990], as well as certain Euphorbiaceae species such as Euphorbia lagascae and Bernardia pulchella. Small amount of vernolate and related epoxy fatty acids are also found in Avena sativa (white oat) [PMID 18707115]. Epoxy fatty acids are valuable products and are widely used as plastisizers. The ability of the epoxy group to crosslink makes vernolate-containing oils useful in adhesives and coating materials such as paint. It can also be used as a precursor of monomeric components of nylon-11 and nylon-12. Several types of enzymes have been reported to catalyze the synthesis of vernolate from linoleate. In Crepis palaestina a fatty acid desaturase-like enzyme is responsible for the epoxidation (see vernolate biosynthesis I) [PMID 9572738]. In the plant Euphorbia lagascae two different enzymes have been described - a peroxygenase that can epoxidize free linoleate to generate vernolate [PMID 8267615, 21784965] (see vernolate biosynthesis III), and a cytochrome P450 enzyme (this pathway). About This Pathway The cytochrome P450 has been reported to act on linoleate bound to phosphatidylcholine [PMID 8489257] as well as on free linoleate [PMID 8267615]. A cDNA encoding the enzyme, CYP726A1, was isolated from Euphorbia lagascae and heterologously expressed in yeast, confirming its proposed activity [PMID 11842164]. Its epoxygenase activity was demonstrated in an in vitro enzyme assay with the labeled substrate sn-1-palmitoyl-sn-2-[1[14C]linoleoyl-phosphatidylcholine. The epoxygenase activity was also demonstrated in an in vivo assay of the transgenic yeast cells when the growth medium was supplied with either linoleate or α-linolenate [PMID 11842164].
